MapMan bin: DNA damage response > base excision repair (BER) > oxoguanine DNA glycosylase (OGG1)
Species: Medicago truncatula
Database: MapMan bin assignment (PLAZA 5.0)
Identifier: 14.5.2
Parent bin: DNA damage response > base excision repair (BER)

Genes assigned to this bin (1):
- Medtr3g088510
